Organism: Heterostelium album PN500. Proteins placed by automatic annotation (unreviewed entries).

Member: tRNA (guanine(46)-N(7))-methyltransferase (EC 2.1.1.33). Genes: mettl1 (PPL_09379, D3BLE5)
  guanosine(46) in tRNA + S-adenosyl-L-methionine = N(7)-methylguanosine(46) in tRNA + S-adenosyl-L-homocysteine [RHEA:42708]
Other members. Genes: wdr4 (PPL_03862, D3B6V4)

Pathway: N(7)-methylguanine-tRNA biosynthesis (trna modification) in Heterostelium album PN500.
